Organism: Zostera marina
Source: MapMan bin assignment (PLAZA 5.0)

Genes assigned to this bin (2):
- Zosma03g16230
- Zosma06g11310

MapMan bin: Protein biosynthesis > ribosome biogenesis > large ribosomal subunit (LSU) > LSU proteome > component RPL28
Identifier: 17.1.2.1.29
Parent bin: Protein biosynthesis > ribosome biogenesis > large ribosomal subunit (LSU) > LSU proteome
